L-phenylalanine biosynthesis in Methanosarcina thermophila TM-1

Class: Amino-acid biosynthesis. Proteins placed by automatic annotation (unreviewed entries).

Sub-pathway: phenylpyruvate from prephenate
Step 1 of 1: prephenate dehydratase (EC 4.2.1.51). Genes: MSTHT_2504 (A0A0E3KQF8)
  prephenate + H(+) = 3-phenylpyruvate + CO2 + H2O [RHEA:21648]
